MapMan bin: Coenzyme metabolism > biotin biosynthesis
Species: Brassica rapa
Database: MapMan bin assignment (PLAZA 5.0)
Identifier: 7.6
Parent bin: Coenzyme metabolism
Child terms with annotated genes: Coenzyme metabolism > biotin biosynthesis > 7-keto-8-aminopelargonic acid (KAPA) synthase (1); Coenzyme metabolism > biotin biosynthesis > bifunctional diaminopelargonic acid (DAPA) aminotransferase and dethiobiotin synthetase (3); Coenzyme metabolism > biotin biosynthesis > biotin synthase (2); Coenzyme metabolism > biotin biosynthesis > biotin:protein ligase (2)

Coenzyme metabolism > biotin biosynthesis > 7-keto-8-aminopelargonic acid (KAPA) synthase (1):
BraA10t45194Z

Coenzyme metabolism > biotin biosynthesis > bifunctional diaminopelargonic acid (DAPA) aminotransferase and dethiobiotin synthetase (3):
- BraA02t08063Z
- BraA03t10584Z
- BraA10t43578Z

Coenzyme metabolism > biotin biosynthesis > biotin synthase (2):
- BraA03t11630Z
- BraA05t19360Z

Coenzyme metabolism > biotin biosynthesis > biotin:protein ligase (2):
BraA09t36427Z, BraA02t06545Z
